Organism: Paracoccus salipaludis. Proteins placed by automatic annotation (unreviewed entries).

Sub-pathway: L-lysine from L-alpha-aminoadipate (fungal route)
Step 3 of 3: saccharopine dehydrogenase (NAD(+), L-lysine-forming) (EC 1.5.1.7). Genes: CK240_10910 (A0A2A2GHL7)
  L-saccharopine + NAD(+) + H2O = L-lysine + 2-oxoglutarate + NADH + H(+) [RHEA:12440]

Pathway: L-lysine biosynthesis via AAA pathway (amino-acid biosynthesis) in Paracoccus salipaludis.
